Glycine biosynthesis in Peptostreptococcus porci

Class: Amino-acid biosynthesis. Proteins placed by automatic annotation (unreviewed entries).

Sub-pathway: glycine from L-serine
Step 1 of 1: glycine hydroxymethyltransferase (EC 2.1.2.1). Genes: glyA (FYJ71_06570, A0A6N7XD56)
  (6R)-5,10-methylene-5,6,7,8-tetrahydrofolate + glycine + H2O = (6S)-5,6,7,8-tetrahydrofolate + L-serine [RHEA:15481]
